Pathway: Amino sugar and nucleotide sugar metabolism - Pseudomonas graminis
KEGG pathway pgg00520
Organism: Pseudomonas graminis (Prokaryotes > Bacteria > other Gammaproteobacteria > Pseudomonas)
Derived from the reference map by orthology, which does not show that the pathway is active here.
Class: Metabolism > Glycan biosynthesis and metabolism

## UDP-MurNAc biosynthesis, Fru-6P => UDP-MurNAc (module M00995, complete in this genome)
1) D-Fructose 6-phosphate => D-Glucosamine 6-phosphate. L-Glutamine + D-Fructose 6-phosphate <=> L-Glutamate + D-Glucosamine 6-phosphate (R00768, EC 2.6.1.16). Catalysed by glutamine---fructose-6-phosphate transaminase (isomerizing): FX982_01511.
2) D-Glucosamine 6-phosphate <=> alpha-D-Glucosamine 1-phosphate. alpha-D-Glucosamine 1-phosphate <=> D-Glucosamine 6-phosphate (R02060, EC 5.4.2.10). Catalysed by phosphoglucosamine mutase: FX982_02236.
3) alpha-D-Glucosamine 1-phosphate => N-Acetyl-alpha-D-glucosamine 1-phosphate. Acetyl-CoA + alpha-D-Glucosamine 1-phosphate <=> CoA + N-Acetyl-alpha-D-glucosamine 1-phosphate (R05332, EC 2.3.1.157). Catalysed by bifunctional UDP-N-acetylglucosamine pyrophosphorylase / glucosamine-1-phosphate N-acetyltransferase: FX982_01509.
4) N-Acetyl-alpha-D-glucosamine 1-phosphate => UDP-N-acetyl-alpha-D-glucosamine. UTP + N-Acetyl-alpha-D-glucosamine 1-phosphate <=> Diphosphate + UDP-N-acetyl-alpha-D-glucosamine (R00416, EC 2.7.7.23). Catalysed by bifunctional UDP-N-acetylglucosamine pyrophosphorylase / glucosamine-1-phosphate N-acetyltransferase: FX982_01509.
5) UDP-N-acetyl-alpha-D-glucosamine => UDP-N-acetyl-3-(1-carboxyvinyl)-D-glucosamine. Phosphoenolpyruvate + UDP-N-acetyl-alpha-D-glucosamine <=> UDP-N-acetyl-3-(1-carboxyvinyl)-D-glucosamine + Orthophosphate (R00660, EC 2.5.1.7). Catalysed by UDP-N-acetylglucosamine 1-carboxyvinyltransferase: FX982_00608.
6) UDP-N-acetyl-3-(1-carboxyvinyl)-D-glucosamine => UDP-N-acetylmuramate. UDP-N-acetylmuramate + NAD+ <=> UDP-N-acetyl-3-(1-carboxyvinyl)-D-glucosamine + NADH + H+ (R03191, EC 1.3.1.98). Catalysed by UDP-N-acetylmuramate dehydrogenase: FX982_00037. Alternatively: UDP-N-acetylmuramate + NADP+ <=> UDP-N-acetyl-3-(1-carboxyvinyl)-D-glucosamine + NADPH + H+ (R03192, EC 1.3.1.98). Catalysed by UDP-N-acetylmuramate dehydrogenase: FX982_00037.

## UDP-MurNAc biosynthesis, anhMurNAc => UDP-MurNAc (module M00996, complete in this genome)
1) 1,6-Anhydro-N-acetyl-beta-muramate => N-Acetylmuramic acid 6-phosphate. ATP + 1,6-Anhydro-N-acetyl-beta-muramate + H2O <=> ADP + N-Acetylmuramic acid 6-phosphate (R12755, EC 2.7.1.170). Catalysed by anhydro-N-acetylmuramic acid kinase: FX982_01069.
2) N-Acetylmuramic acid 6-phosphate => N-Acetylmuramate. N-Acetylmuramic acid 6-phosphate + H2O <=> N-Acetylmuramate + Orthophosphate (R11785, EC 3.1.3.105). Catalysed by N-acetyl-D-muramate 6-phosphate phosphatase: FX982_00146.
3) N-Acetylmuramate => N-Acetylmuramic acid alpha-1-phosphate. N-Acetylmuramate + ATP <=> N-Acetylmuramic acid alpha-1-phosphate + ADP (R11024, EC 2.7.1.221). Catalysed by N-acetylmuramate 1-kinase: FX982_01101.
4) N-Acetylmuramic acid alpha-1-phosphate => UDP-N-acetylmuramate. N-Acetylmuramic acid alpha-1-phosphate + UTP <=> UDP-N-acetylmuramate + Diphosphate (R11025, EC 2.7.7.99). Catalysed by N-acetyl-alpha-D-muramate 1-phosphate uridylyltransferase: FX982_01100.

## UDP-Glc biosynthesis, Glc => UDP-Glc (module M00549, complete in this genome)
1) alpha-D-Glucose => alpha-D-Glucose 6-phosphate. ATP + alpha-D-Glucose <=> ADP + alpha-D-Glucose 6-phosphate (R01786, EC 2.7.1.2). Catalysed by glucokinase: FX982_00641.
2) alpha-D-Glucose 6-phosphate <=> D-Glucose 1-phosphate. D-Glucose 1-phosphate <=> alpha-D-Glucose 6-phosphate (R00959, EC 5.4.2.2). Catalysed by phosphoglucomutase: FX982_03685; phosphomannomutase / phosphoglucomutase: FX982_00133, FX982_01616.
3) D-Glucose 1-phosphate <=> UDP-glucose. UTP + D-Glucose 1-phosphate <=> Diphosphate + UDP-glucose (R00289, EC 2.7.7.9). Catalysed by UTP--glucose-1-phosphate uridylyltransferase: FX982_04398.

## GDP-Man biosynthesis, Fru-6P => GDP-Man (module M01000, complete in this genome)
1) D-Fructose 6-phosphate <=> D-Mannose 6-phosphate. D-Mannose 6-phosphate <=> D-Fructose 6-phosphate (R00772, EC 5.3.1.8). Catalysed by mannose-1-phosphate guanylyltransferase / mannose-6-phosphate isomerase: FX982_00698, FX982_04592.
2) D-Mannose 6-phosphate <=> D-Mannose 1-phosphate (R01818, EC 5.4.2.8). Catalysed by phosphomannomutase / phosphoglucomutase: FX982_00133, FX982_01616.
3) D-Mannose 1-phosphate <=> GDP-mannose. GTP + D-Mannose 1-phosphate <=> Diphosphate + GDP-mannose (R00885, EC 2.7.7.13). Catalysed by mannose-1-phosphate guanylyltransferase / mannose-6-phosphate isomerase: FX982_00698, FX982_04592.

## UDP-GlcA/GalA biosynthesis, UDP-Glc => UDP-GlcA => UDP-GalA (module M00999, complete in this genome)
1) UDP-glucose => UDP-glucuronate. UDP-glucose + H2O + 2 NAD+ <=> UDP-glucuronate + 2 NADH + 2 H+ (R00286, EC 1.1.1.22). Catalysed by UDPglucose 6-dehydrogenase: FX982_03607.
2) UDP-glucuronate <=> UDP-D-galacturonate (R01385, EC 5.1.3.6). Catalysed by UDP-glucuronate 4-epimerase: FX982_03563.

## UDP-Galf biosynthesis, UDP-Glc => UDP-Galf (module M01004, complete in this genome)
1) UDP-glucose <=> UDP-alpha-D-galactose (R00291, EC 5.1.3.2). Catalysed by UDP-glucose 4-epimerase: FX982_01006, FX982_04111.
2) UDP-alpha-D-galactose <=> UDP-alpha-D-galactofuranose (R00505, EC 5.4.99.9). Catalysed by UDP-galactopyranose mutase: FX982_04109.

## Further reactions
- N-Acetyl-D-glucosamine => N-Acetyl-alpha-D-glucosamine 1-phosphate. N-Acetyl-D-glucosamine + ATP <=> N-Acetyl-alpha-D-glucosamine 1-phosphate + ADP (R08968, EC 2.7.1.162, 2.7.1.-). Catalysed by N-acetylmuramate 1-kinase: FX982_01101.
- Chitobiose => N-Acetyl-D-glucosamine. Chitobiose + H2O <=> 2 N-Acetyl-D-glucosamine (R00022, EC 3.2.1.52). Catalysed by beta-N-acetylhexosaminidase: FX982_04427, FX982_04573.
- alpha-D-Glucose 6-phosphate <=> beta-D-Fructose 6-phosphate (R02740, EC 5.3.1.9). Catalysed by glucose-6-phosphate isomerase: FX982_00858.
- alpha-D-Glucose 6-phosphate <=> D-Fructose 6-phosphate (R13199, EC 5.3.1.9). Catalysed by glucose-6-phosphate isomerase: FX982_00858.
- D-Glucose 1-phosphate => dTDP-glucose. dTTP + D-Glucose 1-phosphate <=> Diphosphate + dTDP-glucose (R02328, EC 2.7.7.24). Catalysed by glucose-1-phosphate thymidylyltransferase: FX982_00891, FX982_01753.
- UDP-L-arabinose <=> UDP-L-arabinofuranose (R09009, EC 5.4.99.9). Catalysed by UDP-galactopyranose mutase: FX982_04109.
- GDP-mannose => GDP-D-mannuronate. GDP-mannose + H2O + 2 NAD+ <=> GDP-D-mannuronate + 2 NADH + 2 H+ (R00880, EC 1.1.1.132). Catalysed by GDP-mannose 6-dehydrogenase: FX982_00687.
- D-Fructose => D-Fructose 6-phosphate. ATP + D-Fructose <=> ADP + D-Fructose 6-phosphate (R00760, EC 2.7.1.4). Catalysed by fructokinase: FX982_04387.

## Modules complete in this genome
- UDP-Glc biosynthesis, Glc => UDP-Glc (M00549)
- UDP-GlcNAc biosynthesis, prokaryotes, Fru-6P => UDP-GlcNAc (M00909)
- UDP-MurNAc biosynthesis, Fru-6P => UDP-MurNAc (M00995)
- UDP-GlcA/GalA biosynthesis, UDP-Glc => UDP-GlcA => UDP-GalA (M00999)
- UDP-MurNAc biosynthesis, anhMurNAc => UDP-MurNAc (M00996)
- UDP-Galf biosynthesis, UDP-Glc => UDP-Galf (M01004)
- GDP-Man biosynthesis, Fru-6P => GDP-Man (M01000)
